Amino acid metabolism > biosynthesis > pyruvate family > pyruvate-derived amino acids > acetolactate synthase complex
Lonicera japonica, MapMan bin assignment (PLAZA 5.0)

Identifier: 4.1.3.2.1
Parent bin: Amino acid metabolism > biosynthesis > pyruvate family > pyruvate-derived amino acids
Child terms with annotated genes: Amino acid metabolism > biosynthesis > pyruvate family > pyruvate-derived amino acids > acetolactate synthase complex > catalytic subunit (1); Amino acid metabolism > biosynthesis > pyruvate family > pyruvate-derived amino acids > acetolactate synthase complex > regulatory subunit (2)

Amino acid metabolism > biosynthesis > pyruvate family > pyruvate-derived amino acids > acetolactate synthase complex > catalytic subunit (1):
- Lj9P479T33

Amino acid metabolism > biosynthesis > pyruvate family > pyruvate-derived amino acids > acetolactate synthase complex > regulatory subunit (2):
Lj1A572G29, Lj2A27T67
